Vesicle trafficking > post-Golgi trafficking > target membrane fusion > membrane fusion complexes > Qc-type SNARE components > SYP7-group component
Aquilegia oxysepala, MapMan bin assignment (PLAZA 5.0)

Identifier: 22.3.5.1.4.3
Parent bin: Vesicle trafficking > post-Golgi trafficking > target membrane fusion > membrane fusion complexes > Qc-type SNARE components

Genes assigned to this bin (2):
- Aqoxy1G01650
- Aqoxy4G03247
